Organism: Shewanella halifaxensis HAW-EB4. Proteins placed by automatic annotation (unreviewed entries).

Sub-pathway: sirohydrochlorin from precorrin-2
Step 1 of 1: precorrin-2 dehydrogenase (EC 1.3.1.76). Genes: Shal_1560 (B0TNE0)
  precorrin-2 + NAD(+) = sirohydrochlorin + NADH + 2 H(+) [RHEA:15613]

Not placed at a step:
Other members. Genes: Shal_3534 (B0TTD6)

Pathway: siroheme biosynthesis (porphyrin-containing compound metabolism) in Shewanella halifaxensis HAW-EB4.
